Protein modification > phosphorylation > CMGC protein kinase superfamily > CK-II protein kinase heterodimer > catalytic subunit alpha
Musa acuminata, MapMan bin assignment (PLAZA 5.0)

Identifier: 18.4.3.9.1
Parent bin: Protein modification > phosphorylation > CMGC protein kinase superfamily > CK-II protein kinase heterodimer

Genes assigned to this bin (5):
Ma06_g18320, Ma09_g09220, Ma06_g36630, Ma05_g01580, Ma10_g11700
